Biosynthesis of various siderophores - Nocardia mangyaensis
KEGG pathway nsl00975
Organism: Nocardia mangyaensis (Prokaryotes > Bacteria > Actinomycetota > Nocardia)
The steps and any description are KEGG's general ones. This genome's genes are matched to them by orthology.
Class: Metabolism > Biosynthesis of other secondary metabolites

Reactions:
* L-Lysine => N6-Hydroxy-L-lysine. L-Lysine + Oxygen + NADPH + H+ <=> N6-Hydroxy-L-lysine + NADP+ + H2O (R00448, EC 1.14.13.59). Catalysed by lysine N6-hydroxylase: BOX37_20165.
* Links L-Aspartate 4-semialdehyde and L-2,4-Diaminobutanoate. L-Glutamate + L-Aspartate 4-semialdehyde <=> 2-Oxoglutarate + L-2,4-Diaminobutanoate (R06977, EC 2.6.1.76). Catalysed by diaminobutyrate-2-oxoglutarate transaminase: BOX37_12420.
* Links L-2,4-Diaminobutanoate and 1,3-Diaminopropane. L-2,4-Diaminobutanoate <=> 1,3-Diaminopropane + CO2 (R07650, EC 4.1.1.86). Catalysed by L-2,4-diaminobutyrate decarboxylase: BOX37_17005.
* Cadaverine + FADH2 + Oxygen <=> N-Hydroxycadaverine + FAD + H2O (R13598, EC 1.14.13.-). Catalysed by putrescine/cadaverine/1,3-diaminopropane N-hydroxylase: BOX37_17000.
